One subsystem of AGORA2 Bacteroides uniformis ERR2221253, a genome-scale metabolic model of Bacteroides uniformis ERR2221253, version 2.01: 18 reactions and 37 genes.

1. N-acetylgalactosamine kinase (6-phosphate), EC 2.7.1.157
   N-acetyl-D-galactosamine + ATP -> N-Acetyl-D-galactosamine 6-phosphate + ADP + H+  (cytosol)

2. N-acetylgalactosamine-6-phosphate amidohydrolase, EC 3.5.1.25
   N-Acetyl-D-galactosamine 6-phosphate + H2O -> Acetate + D-galactosamine-6-phosphate  (cytosol)

3. Galactosamine-6-phosphate deaminase
   D-galactosamine-6-phosphate + H2O -> Ammonium + D-Tagatose 6-phosphate  (cytosol)

4. Hexosaminidase, EC 3.2.1.52
   N,N-diacetylchitobiose + H2O <-> 2 N-acetyl-D-glucosamine  (cytosol)
   Genes: ERR2221253.contigs.RAST.CDS.2695 or ERR2221253.contigs.RAST.CDS.3595 or ERR2221253.contigs.RAST.CDS.858 or ERR2221253.contigs.RAST.CDS.483 or ERR2221253.contigs.RAST.CDS.3304 or ERR2221253.contigs.RAST.CDS.859 or ERR2221253.contigs.RAST.CDS.1210

5. N-Acetylglucosamine 2-Epimerase, EC 5.1.3.8
   N-acetyl-D-glucosamine <-> N-acetyl-D-mannosamine  (cytosol)
   Genes: ERR2221253.contigs.RAST.CDS.893 or ERR2221253.contigs.RAST.CDS.4177 or ERR2221253.contigs.RAST.CDS.1217 or ERR2221253.contigs.RAST.CDS.4170

6. N-acetylneuraminate synthase, EC 2.5.1.56, 4.1.3.19
   N-acetyl-D-mannosamine + H2O + Phosphoenolpyruvate -> N-acetylneuraminate + phosphate  (cytosol)
   Genes: ERR2221253.contigs.RAST.CDS.3078 or ERR2221253.contigs.RAST.CDS.1966

7. CMP Sialic Acid Synthase, EC 2.7.7.43
   N-acetylneuraminate + CTP -> CMP-N-acetyl-beta-neuraminate(2-) + Diphosphate  (cytosol)
   Genes: ERR2221253.contigs.RAST.CDS.3087 or ERR2221253.contigs.RAST.CDS.1968 or ERR2221253.contigs.RAST.CDS.3084

8. UDP-N-acetyl-D-glucosamine 2-epimerase (Hydrolysis), EC 3.2.1.183, 5.1.3.14, 5.1.3.7
   H2O + UDP-N-acetyl-alpha-D-glucosamine(2-) <-> N-acetyl-D-mannosamine + H+ + UDP  (cytosol)
   Genes: ERR2221253.contigs.RAST.CDS.1967 or ERR2221253.contigs.RAST.CDS.1971 or ERR2221253.contigs.RAST.CDS.3172 or ERR2221253.contigs.RAST.CDS.2967

9. N-Acetylglucosamine Kinase, EC 2.7.1.59
   N-acetyl-D-glucosamine + ATP -> N-acetyl-D-glucosamine 6-phosphate(2-) + ADP + H+  (cytosol)

10. N-Acetylglucosamine-6-Phosphate Deacetylase, EC 3.5.1.25
   N-acetyl-D-glucosamine 6-phosphate(2-) + H2O -> Acetate + D-Glucosamine 6-phosphate  (cytosol)
   Genes: ERR2221253.contigs.RAST.CDS.1509

11. Glucosamine-6-Phosphate Deaminase, EC 3.5.99.6
   D-Glucosamine 6-phosphate + H2O -> D-Fructose 6-phosphate + Ammonium  (cytosol)
   Genes: ERR2221253.contigs.RAST.CDS.611 or ERR2221253.contigs.RAST.CDS.1510 or ERR2221253.contigs.RAST.CDS.3491

12. Glutamine-Fructose-6-Phosphate Transaminase, EC 2.6.1.16
   D-Fructose 6-phosphate + L-glutamine -> D-Glucosamine 6-phosphate + L-glutamate  (cytosol)
   Genes: ERR2221253.contigs.RAST.CDS.2514 or ERR2221253.contigs.RAST.CDS.146 or ERR2221253.contigs.RAST.CDS.216

13. Hexokinase (D-Glucosamine:ATP), EC 2.7.1.1, 2.7.1.8
   ATP + D-Glucosamine -> ADP + D-Glucosamine 6-phosphate + H+  (cytosol)

14. UDP-N-acetylglucosamine 2-epimerase, EC 5.1.3.14
   UDP-N-acetyl-alpha-D-glucosamine(2-) <-> UDP-N-acetyl-D-mannosamine  (cytosol)
   Genes: ERR2221253.contigs.RAST.CDS.1967 or ERR2221253.contigs.RAST.CDS.1971 or ERR2221253.contigs.RAST.CDS.3172 or ERR2221253.contigs.RAST.CDS.2967

15. beta-1,4-N-acetylmannosaminyltransferase, EC 2.4.1.187
   UDP-N-acetyl-D-mannosamine + Undecaprenyl diphospho N-acetyl-glucosamine <-> N-Acetyl-beta-D-mannosaminyl-1,4-N-acetyl-D- glucosaminyldiphosphoundecaprenol + H+ + UDP  (cytosol)
   Genes: ERR2221253.contigs.RAST.CDS.261

16. UDP-N-Acetylglucosamine 4-Epimerase, EC 5.1.3.7
   UDP-N-acetyl-alpha-D-glucosamine(2-) <-> UDP-N-acetyl-D-galactosamine(2-)  (cytosol)
   Genes: ERR2221253.contigs.RAST.CDS.2267 or ERR2221253.contigs.RAST.CDS.2963 or ERR2221253.contigs.RAST.CDS.3061 or ERR2221253.contigs.RAST.CDS.1985 or ERR2221253.contigs.RAST.CDS.3192 or ERR2221253.contigs.RAST.CDS.1779

17. UDP-N-acetylglucosamine acyltransferase, EC 2.3.1.129
   (R)-3-Hydroxytetradecanoyl-[acyl-carrier protein] + UDP-N-acetyl-alpha-D-glucosamine(2-) <-> acyl carrier protein + UDP-3-O-(3-hydroxytetradecanoyl)-N-acetylglucosamine  (cytosol)
   Genes: ERR2221253.contigs.RAST.CDS.1246 or ERR2221253.contigs.RAST.CDS.2120

18. UDP-N-acetylglucosamine 1-carboxyvinyltransferase (EC 2.5.1.7)
   Phosphoenolpyruvate + UDP-N-acetyl-alpha-D-glucosamine(2-) <-> phosphate + UDP-N-acetyl-3-O-(1-carboxyvinyl)-D-glucosamine  (cytosol)
   Genes: ERR2221253.contigs.RAST.CDS.3583

Subsystem: Aminosugar metabolism